Organism: Acinetobacter nectaris CIP 110549. Proteins placed by automatic annotation (unreviewed entries).

Member: D-alanine--D-alanine ligase (EC 6.3.2.4). Genes: ddl (P256_01590, V2TLS1)
  2 D-alanine + ATP = D-alanyl-D-alanine + ADP + phosphate + H(+) [RHEA:11224]
Member: UDP-N-acetylmuramate dehydrogenase (EC 1.3.1.98). Genes: murB (P256_00319, V2TSN5)
  UDP-N-acetyl-alpha-D-muramate + NADP(+) = UDP-N-acetyl-3-O-(1-carboxyvinyl)-alpha-D-glucosamine + NADPH + H(+) [RHEA:12248]
Member: glutamate racemase (EC 5.1.1.3). Genes: murI (P256_01375, V2TAI7)
  L-glutamate = D-glutamate [RHEA:12813]
Member: UDP-N-acetylmuramoyl-L-alanine--D-glutamate ligase (EC 6.3.2.9). Genes: murD (P256_01935, V2TKW4)
  UDP-N-acetyl-alpha-D-muramoyl-L-alanine + D-glutamate + ATP = UDP-N-acetyl-alpha-D-muramoyl-L-alanyl-D-glutamate + ADP + phosphate + H(+) [RHEA:16429]
Member: UDP-N-acetylglucosamine 1-carboxyvinyltransferase (EC 2.5.1.7). Genes: murA (P256_02011, V2TL15)
  phosphoenolpyruvate + UDP-N-acetyl-alpha-D-glucosamine = UDP-N-acetyl-3-O-(1-carboxyvinyl)-alpha-D-glucosamine + phosphate [RHEA:18681]
Member: UDP-N-acetylmuramate--L-alanine ligase (EC 6.3.2.8). Genes: murC (P256_01591, V2TN71)
  UDP-N-acetyl-alpha-D-muramate + L-alanine + ATP = UDP-N-acetyl-alpha-D-muramoyl-L-alanine + ADP + phosphate + H(+) [RHEA:23372]
Member: UDP-N-acetylmuramoyl-L-alanyl-D-glutamate--2,6-diaminopimelate ligase (EC 6.3.2.13). Genes: murE (P256_01443, V2TT53)
  UDP-N-acetyl-alpha-D-muramoyl-L-alanyl-D-glutamate + meso-2,6-diaminopimelate + ATP = UDP-N-acetyl-alpha-D-muramoyl-L-alanyl-gamma-D-glutamyl-meso-2,6-diaminopimelate + ADP + phosphate + H(+) [RHEA:23676]
Member: peptidoglycan glycosyltransferase (EC 2.4.99.28). Genes: P256_02208 (V2TK58), P256_01439 (V2TN67), mtgA (P256_02241, V2TQ77), ftsW (P256_01934, V2TQU9), mrdB (P256_00144, V2TSZ8)
  [GlcNAc-(1->4)-Mur2Ac(oyl-L-Ala-gamma-D-Glu-L-Lys-D-Ala-D-Ala)](n)-di-trans,octa-cis-undecaprenyl diphosphate + beta-D-GlcNAc-(1->4)-Mur2Ac(oyl-L-Ala-gamma-D-Glu-L-Lys-D-Ala-D-Ala)-di-trans,octa-cis-undecaprenyl diphosphate = [GlcNAc-(1->4)-Mur2Ac(oyl-L-Ala-gamma-D-Glu-L-Lys-D-Ala-D-Ala)](n+1)-di-trans,octa-cis-undecaprenyl diphosphate + di-trans,octa-cis-undecaprenyl diphosphate + H(+) [RHEA:23708]
Member: UDP-N-acetylmuramoyl-tripeptide--D-alanyl-D-alanine ligase (EC 6.3.2.10). Genes: murF (P256_01442, V2UVJ2)
  D-alanyl-D-alanine + UDP-N-acetyl-alpha-D-muramoyl-L-alanyl-gamma-D-glutamyl-meso-2,6-diaminopimelate + ATP = UDP-N-acetyl-alpha-D-muramoyl-L-alanyl-gamma-D-glutamyl-meso-2,6-diaminopimeloyl-D-alanyl-D-alanine + ADP + phosphate + H(+) [RHEA:28374]
Member: phospho-N-acetylmuramoyl-pentapeptide-transferase (EC 2.7.8.13). Genes: mraY (P256_01441, V2T9P2)
  UDP-N-acetyl-alpha-D-muramoyl-L-alanyl-gamma-D-glutamyl-meso-2,6-diaminopimeloyl-D-alanyl-D-alanine + di-trans,octa-cis-undecaprenyl phosphate = di-trans,octa-cis-undecaprenyl diphospho-N-acetyl-alpha-D-muramoyl-L-alanyl-D-glutamyl-meso-2,6-diaminopimeloyl-D-alanyl-D-alanine + UMP [RHEA:28386]
Member: undecaprenyldiphospho-muramoylpentapeptide beta-N-acetylglucosaminyltransferase (EC 2.4.1.227). Genes: murG (P256_01592, V2T8M4)
  di-trans,octa-cis-undecaprenyl diphospho-N-acetyl-alpha-D-muramoyl-L-alanyl-D-glutamyl-meso-2,6-diaminopimeloyl-D-alanyl-D-alanine + UDP-N-acetyl-alpha-D-glucosamine = di-trans,octa-cis-undecaprenyl diphospho-[N-acetyl-alpha-D-glucosaminyl-(1->4)]-N-acetyl-alpha-D-muramoyl-L-alanyl-D-glutamyl-meso-2,6-diaminopimeloyl-D-alanyl-D-alanine + UDP + H(+) [RHEA:31227]
Other members. Genes: P256_02062 (V2T6P3), murJ (P256_01685, V2TLY2), ftsI (P256_01444, V2TN70), P256_00773 (V2TQL7), P256_00015 (V2TZ11), mrdA (P256_02195, V2UQX8)

Pathway: peptidoglycan biosynthesis (cell wall biogenesis) in Acinetobacter nectaris CIP 110549.
